MapMan bin: RNA biosynthesis > RNA polymerase II-dependent transcription > transcription initiation > TATA box-binding protein (TBP) regulation > NC2 regulator heterodimer
Species: Digitaria exilis
Database: MapMan bin assignment (PLAZA 5.0)
Identifier: 15.3.3.6.1
Parent bin: RNA biosynthesis > RNA polymerase II-dependent transcription > transcription initiation > TATA box-binding protein (TBP) regulation
Child terms with annotated genes: RNA biosynthesis > RNA polymerase II-dependent transcription > transcription initiation > TATA box-binding protein (TBP) regulation > NC2 regulator heterodimer > component alpha (4); RNA biosynthesis > RNA polymerase II-dependent transcription > transcription initiation > TATA box-binding protein (TBP) regulation > NC2 regulator heterodimer > component beta (1)

RNA biosynthesis > RNA polymerase II-dependent transcription > transcription initiation > TATA box-binding protein (TBP) regulation > NC2 regulator heterodimer > component alpha (4):
- Dexi3A01G0020050
- Dexi3B01G0020670
- Dexi4A01G0013680
- Dexi8A01G0011700

RNA biosynthesis > RNA polymerase II-dependent transcription > transcription initiation > TATA box-binding protein (TBP) regulation > NC2 regulator heterodimer > component beta (1):
- Dexi6B01G0010530
